2137581.3 (emmamglass/ProbioticsAndWomensHealth): Pyruvate metabolism
Organism: Ellagibacter isourolithinifaciens
9 reactions and 13 genes.
The model file names no subsystems; reactions are grouped by the subsystem or pathway that their identifiers have in BiGG, VMH, KEGG or MetaCyc, so a group may be only a fragment of its pathway.
Gene identifiers with a prefix, such as eyy:EGYY_10850, appear to be sequence matches in KEGG and can belong to other species.

reaction | equation | compartment | EC | gene rule | PMID
'malic' enzyme | L-Malate + NAD <-> NADH + CO2 + Pyruvate | cytosol | 1.1.1.38, 1.1.1.39 | eyy:EGYY_10850 | -
Ppdk | ATP + Phosphate + Pyruvate -> PPi + AMP + Phosphoenolpyruvate + 2 H+ | cytosol | 2.7.9.1 | ele:Elen_1387 | -
L-Lactate Dehydrogenase (Ferricytochrome) | 2 Cytochrome c3+ + L-Lactate <-> 2 Cytochrome c2+ + Pyruvate + 2 H+ | cytosol | 1.1.2.3 | spiu:SPICUR_03650 | -
(R)-S-Lactoylglutathione methylglyoxal-lyase (isomerizing) | (R)-S-Lactoylglutathione <-> GSH + 2-Oxopropanal | cytosol | 4.4.1.5 | emt:CPZ25_014060 or shi:Shel_10470 | -
Glyoxalase Ii | H2O + (R)-S-Lactoylglutathione <-> D-Lactate + GSH + H+ | cytosol | 3.1.2.6 | ele:Elen_2719 or hti:HTIA_2783 or kcr:Kcr_0511 or cfm:BJL90_07740 | -
Oxaloacetate Carboxy-Lyase (Pyruvate-Forming) | Oxaloacetate + H+ -> CO2 + Pyruvate | cytosol | 1.1.1.38, 1.1.1.40, 4.1.1.112 | eyy:EGYY_05870 | -
Acylphosphatase | H2O + Acetylphosphate -> Phosphate + Acetate + H+ | cytosol | 3.6.1.7 | phy:AJ81_00470 | -
ATP:acetate adenylyltransferase | ATP + Acetate -> Acetyl adenylate + PPi | cytosol | 6.2.1.1 | ele:Elen_1708 or rch:RUM_09930 | -
Acetyl Adenylate:Coa Acetyltransferase | CoA + Acetyl adenylate <-> AMP + Acetyl-CoA + H+ | cytosol | 6.2.1.1 | ele:Elen_1708 or rch:RUM_09930 | -

Genes: ele:Elen_1708, rch:RUM_09930, eyy:EGYY_10850, emt:CPZ25_014060, shi:Shel_10470, ele:Elen_2719, hti:HTIA_2783, kcr:Kcr_0511, cfm:BJL90_07740, ele:Elen_1387, eyy:EGYY_05870, spiu:SPICUR_03650, phy:AJ81_00470